OGA
Organism: Homo sapiens

Predicted complexes listed under this subunit:
- OGA, MTR [hu.MAP]
- OGA, C1QTNF9 [hu.MAP3]